Sulfur metabolism - Triticum aestivum (bread wheat)
KEGG pathway taes00920
Organism: Triticum aestivum (bread wheat) (Eukaryotes > Plants > Monocots > Grass family)
Derived from the reference map by orthology, which does not show that the pathway is active here.
Class: Metabolism > Energy metabolism

Sulfur is an essential element for life and the metabolism of organic sulfur compounds plays an important role in the global sulfur cycle. Sulfur occurs in various oxidation states ranging from +6 in sulfate to -2 in sulfide (H2S). Sulfate reduction can occur in both an energy consuming assimilatory pathway and an energy producing dissimilatory pathway. The assimilatory pathway, which is found in a wide range of organisms, produces reduced sulfur compounds for the biosynthesis of S-containing amino acids and does not lead to direct excretion of sulfide. In the dissimilatory pathway, which is restricted to obligatory anaerobic bacterial and archaeal lineages, sulfate (or sulfur) is the terminal electron acceptor of the respiratory chain producing large quantities of inorganic sulfide. Both pathways start from the activation of sulfate by reaction with ATP to form adenylyl sulfate (APS). In the assimilatory pathway APS is converted to 3'-phosphoadenylyl sulfate (PAPS) and then reduced to sulfite, and sulfite is further reduced to sulfide by the assimilatory sulfite reductase. In the dissimilatory pathway APS is directly reduced to sulfite, and sulfite is further reduced to sulfide by the dissimilatory sulfite reductase. The capacity for oxidation of sulfur is quite widespread among bacteria and archaea, comprising phototrophs and chemolithoautotrophs. The SOX (sulfur-oxidation) system is a well-known sulfur oxidation pathway and is found in both photosynthetic and non-photosynthetic sulfur-oxidizing bacteria. Green sulfur bacteria and purple sulfur bacteria carry out anoxygenic photosynthesis with reduced sulfur compounds such as sulfide and elemental sulfur, as well as thiosulfate (in some species with the SOX system), as the electron donor for photoautotrophic growth. In some chemolithoautotrophic sulfur oxidizers (such as Thiobacillus denitrificans), it has been suggested that dissimilatory sulfur reduction enzymes operate in the reverse direction, forming a sulfur oxidation pathway from sulfite to APS and then to sulfate.

Assimilatory sulfate reduction, plants, sulfate => H2S (module M00987, complete in this genome):
1) Sulfate <=> Adenylyl sulfate. ATP + Sulfate <=> Diphosphate + Adenylyl sulfate (R00529, EC 2.7.7.4). Catalysed by 3'-phosphoadenosine 5'-phosphosulfate synthase: 123043218, 123051085, 123104987, 123113276, 123122789, 123187027.
2) Adenylyl sulfate => Sulfite. AMP + Sulfite + Glutathione disulfide <=> Adenylyl sulfate + 2 Glutathione (R05717, EC 1.8.4.9). Catalysed by adenylyl-sulfate reductase (glutathione): 123044707, 123052570, 123188457.
3) Sulfite <=> Hydrogen sulfide. Hydrogen sulfide + 6 Oxidized ferredoxin + 3 H2O <=> Sulfite + 6 Reduced ferredoxin + 6 H+ (R00859, EC 1.8.7.1). Catalysed by sulfite reductase (ferredoxin): 123061605, 123139035, 123182542.

Cysteine biosynthesis, serine => cysteine (module M00021, complete in this genome):
1) L-Serine => O-Acetyl-L-serine. L-Serine + Acetyl-CoA <=> O-Acetyl-L-serine + CoA (R00586, EC 2.3.1.30). Catalysed by serine O-acetyltransferase: 123062039, 123064535, 123070763, 123079151, 123084953, 123093127, 123093638, 123098400, 123098899, 123105839, 123141956, 123182766.
2) O-Acetyl-L-serine + Hydrogen sulfide => L-Cysteine. O-Acetyl-L-serine + Hydrogen sulfide <=> L-Cysteine + Acetate (R00897, EC 2.5.1.47). Catalysed by cysteine synthase: 123041396, 123049383, 123060240, 123068744, 123077247, 123085269, 123088071, 123088072, 123092962, 123098234, 123110159, 123119189, 123127339, 123137025, 123144411, 123148016, 123148971, 123148974, 123166138, 123166139, 123166321, 123185483, 543181; L-3-cyanoalanine synthase/ cysteine synthase: 100682425, 123104403, 123122184.

Further reactions:
  Adenylyl sulfate => 3'-Phosphoadenylyl sulfate. ATP + Adenylyl sulfate <=> ADP + 3'-Phosphoadenylyl sulfate (R00509, EC 2.7.1.25). Catalysed by adenylylsulfate kinase: 123044466, 123052326, 123057800, 123064769, 123067314, 123073928, 123084986, 123093083, 123098361, 123188081; 3'-phosphoadenosine 5'-phosphosulfate synthase: 123043218, 123051085, 123104987, 123113276, 123122789, 123187027.
  Sulfate <=> Adenylyl sulfate. ADP + Sulfate <=> Orthophosphate + Adenylyl sulfate (R00530, EC 2.7.7.5). Catalysed by sulfate adenylyltransferase (ADP) / adenylylsulfatase: 123046144, 123054029, 123189914.
  Adenylyl sulfate => Sulfate. Adenylyl sulfate + H2O <=> AMP + Sulfate (R00531, EC 3.6.2.1). Catalysed by sulfate adenylyltransferase (ADP) / adenylylsulfatase: 123046144, 123054029, 123189914.
  3'-Phosphoadenylyl sulfate => Adenylyl sulfate. 3'-Phosphoadenylyl sulfate + H2O <=> Adenylyl sulfate + Orthophosphate (R00508, EC 3.1.3.7). Catalysed by 3'(2'), 5'-bisphosphate nucleotidase: 123044555, 123052386, 123127809, 123128877, 123134258, 123139402, 123144913, 123146020, 123188274; 3'(2'), 5'-bisphosphate nucleotidase / inositol polyphosphate 1-phosphatase: 123088055, 123102908, 123111085, 123120050, 123152343, 123166325, 123172930.
  Sulfite => Sulfate. Sulfite + Oxygen + H2O <=> Sulfate + Hydrogen peroxide (R00533, EC 1.8.3.1). Catalysed by sulfite oxidase: 123151765, 123156247, 123165106.
  S-Sulfanylglutathione => Sulfite. S-Sulfanylglutathione + Oxygen + H2O <=> Glutathione + Sulfite (R08678, EC 1.13.11.18). Catalysed by sulfur dioxygenase: 123061718, 123070308, 123078759.
  Methanethiol => Hydrogen sulfide. Methanethiol + Oxygen + H2O <=> Hydrogen sulfide + Formaldehyde + Hydrogen peroxide (R01851, EC 1.8.3.4). Catalysed by methanethiol oxidase: 123063062, 123071957, 123080262.
  Thiosulfate => Sulfite. Thiosulfate + Cyanide ion <=> Sulfite + Thiocyanate (R01931, EC 2.8.1.1). Catalysed by thiosulfate/3-mercaptopyruvate sulfurtransferase: 123045816, 123053703, 123102260, 123110484, 123119443, 123132410, 123132412, 123136487, 123136488, 123143974, 123189577, 543057.

Compounds on the reference map, across all species:
Acetate; Succinate; 3'-Phosphoadenylyl sulfate; Adenosine 3',5'-bisphosphate; Sulfate; L-Serine; L-Methionine; Acetaldehyde; Sulfur; Sulfite; L-Cysteine; L-Homocysteine; Adenylyl sulfate; Taurine; L-Homoserine; Hydrogen sulfide; Thiosulfate; Methanethiol; Acrylic acid; Dimethyl sulfide; Propenoyl-CoA; O-Acetyl-L-serine; 3-Hydroxypropanoate; O-Succinyl-L-homoserine; 4-Methylthio-2-oxobutanoic acid; Trithionate; Tetrathionate; S-Methyl-L-methionine; 2-(Methylthio)ethanesulfonate; S,S-Dimethyl-beta-propiothetin; 3-(Methylthio)propanoate; Dimethyl sulfone; Dimethyl sulfoxide; Methanesulfonic acid; Alkanesulfonate; S-Sulfanylglutathione; Polysulfide; 3-(Methylthio)propanoyl-CoA; 3-(Methylthio)acryloyl-CoA; (2R)-2-Hydroxy-4-(methylsulfanyl)butanoate; (2R)-4-(Dimethylsulfaniumyl)-2-hydroxybutanoate; Protein-trisulfide; 3-Aminopropyl(dimethyl)sulfanium; 3-Dimethylsulfoniopropionaldehyde

Modules complete in this genome:
  Cysteine biosynthesis, serine => cysteine (M00021)
  Assimilatory sulfate reduction, plants, sulfate => H2S (M00987)

Related pathways:
  Glycine, serine and threonine metabolism; Cysteine and methionine metabolism; Propanoate metabolism
